EMBL GEMs Acholeplasma brassicae O502: Alternate Carbon Metabolism
Organism: Acholeplasma brassicae O502
66 reactions and 52 genes.
The model file names no subsystems; reactions are grouped by the subsystem or pathway that their identifiers have in BiGG, VMH, KEGG or MetaCyc, so a group may be only a fragment of its pathway.

1. S-Propane-1,2-diol facilitated transport
   (S)-Propane-1,2-diol [extracellular space] <-> (S)-Propane-1,2-diol [cytosol]

2. Lacaldehyde reductase (S-propane-1,2-diol forming), EC 1.1.1.77
   H+ + L-Lactaldehyde + NADH <-> (S)-Propane-1,2-diol + NAD+  (cytosol)

3. 5-dehydro-D-gluconate reductase, EC 1.1.1.69
   5-Dehydro-D-gluconate + H+ + NADPH <-> D-Gluconate + NADP+  (cytosol)
   Genes: WP_030005430.1

4. N-acetylmuramate 6-phosphate hydrolase, EC 4.2.1.126
   N-acetylmuramate 6-phosphate + H2O -> N-Acetyl-D-glucosamine 6-phosphate + D-Lactate  (cytosol)
   Genes: WP_030004280.1

5. N-acetylglucosamine-6-phosphate deacetylase, EC 3.5.1.25
   N-Acetyl-D-glucosamine 6-phosphate + H2O -> Acetate + D-Glucosamine 6-phosphate  (cytosol)
   Genes: WP_030004282.1

6. Glucosamine-6-phosphate deaminase, EC 3.5.99.6
   D-Glucosamine 6-phosphate + H2O -> D-Fructose 6-phosphate + Ammonium  (cytosol)
   Genes: WP_030004281.1

7. N-acetylmannosamine 6-phosphate epimerase, EC 5.1.3.9
   N-Acetyl-D-mannosamine 6-phosphate <-> N-Acetyl-D-glucosamine 6-phosphate  (cytosol)
   Genes: WP_052591432.1

8. Adenosine hydrolase, EC 3.2.2.8
   Adenosine + H2O -> Adenine + D-Ribose  (cytosol)
   Genes: WP_030004074.1

9. Ribokinase, EC 2.7.1.15
   ATP + D-Ribose -> ADP + H+ + Alpha-D-Ribose 5-phosphate  (cytosol)
   Genes: WP_030004073.1 or WP_030004956.1

10. Phosphopentomutase, EC 5.4.2, 5.4.2.2, 5.4.2.7
   Alpha-D-Ribose 1-phosphate <-> Alpha-D-Ribose 5-phosphate  (cytosol)
   Genes: WP_030004770.1

11. Alcohol dehydrogenase (glycerol), EC 1.1.1.72
   D-Glyceraldehyde + H+ + NADH <-> Glycerol + NAD+  (cytosol)

12. Glycerol kinase, EC 2.7.1.30
   ATP + Glycerol -> ADP + Glycerol 3-phosphate + H+  (cytosol)
   Genes: WP_030003964.1 or WP_030004787.1

13. Glycerol-3-phosphate dehydrogenase (NADP), EC 1.1.1.94
   Glycerol 3-phosphate + NADP+ <-> Dihydroxyacetone phosphate + H+ + NADPH  (cytosol)
   Genes: WP_030004882.1

14. Rhamnulose-1-phosphate aldolase, EC 4.1.2.19
   L-Rhamnulose 1-phosphate <-> Dihydroxyacetone phosphate + L-Lactaldehyde  (cytosol)
   Genes: WP_030003983.1

15. Tagatose-bisphosphate aldolase, EC 4.1.2.40
   D-Tagatose 1,6-biphosphate <-> Dihydroxyacetone phosphate + Glyceraldehyde 3-phosphate  (cytosol)

16. Altronate hydrolase, EC 4.2.1.7
   D-Altronate -> 2-Dehydro-3-deoxy-D-gluconate + H2O  (cytosol)
   Genes: WP_030004722.1

17. 2-dehydro-3-deoxygluconokinase, EC 2.7.1.45
   2-Dehydro-3-deoxy-D-gluconate + ATP -> 2-Dehydro-3-deoxy-D-gluconate 6-phosphate + ADP + H+  (cytosol)
   Genes: WP_030004738.1 or WP_030004956.1

18. N-acetyl-D-mannosamine kinase, EC 2.7.1.60
   N-Acetyl-D-mannosamine + ATP -> N-Acetyl-D-mannosamine 6-phosphate + ADP + H+  (cytosol)
   Genes: WP_030005467.1

19. L-fucose isomerase, EC 5.3.1.3
   D Arabinose <-> D-Ribulose  (cytosol)
   Genes: WP_030004891.1

20. Arginine deiminase, EC 3.5.3.6
   L-Arginine + H2O -> L-Citrulline + Ammonium  (cytosol)
   Genes: WP_030004842.1

21. 6-phospho-beta-glucosidase
   H2O + 6pgg c -> D-Glucose 6-phosphate + D-Glucose  (cytosol)
   Genes: WP_030004261.1

22. Phosphoglucomutase, EC 5.4.2.5
   D-Glucose 1-phosphate <-> D-Glucose 6-phosphate  (cytosol)
   Genes: WP_030003926.1

23. Alpha,alpha-trehalose-phosphate synthase (UDP-forming), EC 2.4.1.15
   D-Glucose 6-phosphate + UDPglucose -> H+ + Alpha,alpha'-Trehalose 6-phosphate + UDP  (cytosol)

24. Trehalose-6-phosphate hydrolase, EC 3.2.1.93
   H2O + Alpha,alpha'-Trehalose 6-phosphate -> D-Glucose 6-phosphate + D-Glucose  (cytosol)
   Genes: WP_030004348.1 or WP_052591177.1

25. Butyraldehyde:ferredoxin oxidoreductase
   Butanal + H2O + Ferredoxin (oxidized form 4:2) <-> Butyrate (n-C4:0) + 3 H+ + Ferredoxin (reduced form 4:2)  (cytosol)

26. Pyruvate synthase
   2-Oxobutanoate + CoA + Ferredoxin (oxidized form 4:2) <-> CO2 + H+ + Propanoyl-CoA + Ferredoxin (reduced form 4:2)  (cytosol)
   Genes: WP_030004706.1 and WP_030004707.1 and WP_052591232.1 and WP_084232923.1

27. 4-methyl-2-oxopentaoate dehydrogenase (ferredoxin)
   4-Methyl-2-oxopentanoate + CoA + Ferredoxin (oxidized form 4:2) <-> CO2 + H+ + Isovaleryl-CoA + Ferredoxin (reduced form 4:2)  (cytosol)
   Genes: WP_030004706.1 and WP_030004707.1 and WP_052591232.1 and WP_084232923.1

28. 3-methyl-2-oxobutanoate dehydrogenase (ferredoxin)
   3-Methyl-2-oxobutanoate + CoA + Ferredoxin (oxidized form 4:2) <-> CO2 + H+ + Isobutyryl-CoA + Ferredoxin (reduced form 4:2)  (cytosol)
   Genes: WP_030004706.1 and WP_030004707.1 and WP_052591232.1 and WP_084232923.1

29. 3-methyl-2-oxopentanoate dehydrogenase (ferredoxin)
   (S)-3-Methyl-2-oxopentanoate + CoA + Ferredoxin (oxidized form 4:2) <-> CO2 + H+ + 2-Methylbutanoyl-CoA + Ferredoxin (reduced form 4:2)  (cytosol)
   Genes: WP_030004706.1 and WP_030004707.1 and WP_052591232.1 and WP_084232923.1

30. 3-oxoacid CoA-transferase (Succinyl-CoA: 3-methylbutanoate)
   Succinyl-CoA + 3-Methylbutanoic acid <-> Succinate + Isovaleryl-CoA  (cytosol)
   Genes: WP_030004809.1

31. Phosphate acetyltransferase, EC 2.3.1.8
   Phosphate + Propanoyl-CoA -> CoA + Propanoyl phosphate  (cytosol)

32. Propionate kinase, EC 2.7.2.15
   ADP + Propanoyl phosphate <-> ATP + Propionate (n-C3:0)  (cytosol)
   Genes: WP_030004859.1

33. Acetate-CoA ligase (ADP-forming), EC 6.2.1.13
   ATP + CoA + Propionate (n-C3:0) -> ADP + Phosphate + Propanoyl-CoA  (cytosol)

34. 3,5-cyclic-nucleotide phosphodiesterase
   H2O + Cyclic diguanosine monophosphate -> H+ + 5-Phosphoguanylyl(3->5)guanosine  (cytosol)
   Genes: WP_030003946.1 or WP_030004833.1 or WP_030005087.1 or WP_030005191.1 or WP_030005193.1

35. Cytidine hydrolase, EC 3.2.2.8
   Cytidine + H2O -> Cytosine + D-Ribose  (cytosol)
   Genes: WP_030004074.1

36. Deoxyribokinase, EC 2.7.1.15
   ATP + Deoxyribose -> 2-Deoxy-D-ribose 5-phosphate + ADP + H+  (cytosol)
   Genes: WP_030004073.1

37. Deoxyribose-phosphate aldolase, EC 4.1.2.4
   2-Deoxy-D-ribose 5-phosphate -> Acetaldehyde + Glyceraldehyde 3-phosphate  (cytosol)
   Genes: WP_030004657.1

38. Phosphopentomutase 2 (deoxyribose), EC 5.4.2.7
   2-Deoxy-D-ribose 1-phosphate <-> 2-Deoxy-D-ribose 5-phosphate  (cytosol)
   Genes: WP_030004770.1

39. A-galactosidase (melibiose), EC 3.2.1.22
   H2O + Melibiose -> D-Galactose + D-Glucose  (cytosol)
   Genes: WP_030004562.1

40. Galactokinase, EC 2.7.1.6
   ATP + D-Galactose <-> ADP + Alpha-D-Galactose 1-phosphate + H+  (cytosol)
   Genes: WP_030004426.1

41. UDPglucose--hexose-1-phosphate uridylyltransferase, EC 2.7.7.12
   Alpha-D-Galactose 1-phosphate + UDPglucose <-> D-Glucose 1-phosphate + UDPgalactose  (cytosol)

42. UDPglucose 4-epimerase, EC 5.1.3.2
   UDPglucose <-> UDPgalactose  (cytosol)
   Genes: WP_030003924.1 or WP_030004076.1

43. Galactitol-1-phosphate dehydrogenase, EC 1.1.1.251, 1.1.1.
   Galactitol 1-phosphate + NAD+ <-> H+ + NADH + D-Tagatose 6-phosphate  (cytosol)

44. Phosphofructokinase, EC 2.7.1.56
   ATP + D-Tagatose 6-phosphate -> ADP + H+ + D-Tagatose 1,6-biphosphate  (cytosol)
   Genes: WP_030005158.1 or WP_030005159.1

45. Glucuronate isomerase (D-glucuronate), EC 5.3.1.12
   D-Glucuronate <-> D-Fructuronate  (cytosol)
   Genes: WP_030004723.1

46. Glucuronate isomerase (D-galacturonate), EC 5.3.1.12
   D-Galacturonate <-> D-Tagaturonate  (cytosol)
   Genes: WP_030004723.1

47. Tagaturonate reductase, EC 1.1.1.58
   D-Altronate + NAD+ <-> H+ + NADH + D-Tagaturonate  (cytosol)
   Genes: WP_030004721.1

48. Hydroxypyruvate reductase (NADH), EC 1.1.1.81
   H+ + Hydroxypyruvate + NADH -> (R)-Glycerate + NAD+  (cytosol)
   Genes: WP_030003919.1

49. Hydroxypyruvate reductase (NADPH), EC 1.1.1.81
   H+ + Hydroxypyruvate + NADPH -> (R)-Glycerate + NADP+  (cytosol)
   Genes: WP_030003919.1

50. B-galactosidase, EC 3.2.1.23
   H2O + Lactose -> D-Galactose + D-Glucose  (cytosol)
   Genes: WP_030004350.1

51. B-galactosidase, EC 3.2.1.23
   H2O + Lactose -> D-Galactose + D-Glucose  (periplasm)
   Genes: WP_030004350.1

52. Maltodextrin glucosidase (maltoheptaose), EC 3.2.1.20
   H2O + Maltoheptaose -> D-Glucose + Maltohexaose  (cytosol)
   Genes: WP_030004348.1 or WP_030004562.1

53. Maltodextrin glucosidase (maltohexaose), EC 3.2.1.20
   H2O + Maltohexaose -> D-Glucose + Maltopentaose  (cytosol)
   Genes: WP_030004348.1 or WP_030004562.1

54. Maltodextrin glucosidase (maltopentaose), EC 3.2.1.74
   H2O + Maltopentaose -> D-Glucose + Maltotetraose  (cytosol)
   Genes: WP_030004348.1 or WP_030004562.1

55. Maltodextrin glucosidase (maltotetraose)
   H2O + Maltotetraose -> D-Glucose + Maltotriose  (cytosol)
   Genes: WP_030004348.1 or WP_030004562.1

56. Maltodextrin glucosidase (maltotriose), EC 3.2.1.20
   H2O + Maltotriose -> D-Glucose + Maltose  (cytosol)
   Genes: WP_030004348.1 or WP_030004562.1

57. 2-Oxobutanoate formate lyase, EC 2.3.1.54
   2-Oxobutanoate + CoA -> Formate + Propanoyl-CoA  (cytosol)
   Genes: WP_030004068.1 and WP_030004069.1

58. Phosphoglycolate phosphatase, EC 3.1.3.18
   2-Phosphoglycolate + H2O -> Glycolate + Phosphate  (cytosol)
   Genes: WP_030004560.1 or WP_030005465.1

59. Phosphomannomutase, EC 5.4.2.8
   D-Mannose 1-phosphate <-> D-Mannose 6-phosphate  (cytosol)
   Genes: WP_030003926.1 or WP_030004745.1

60. L-rhamnose isomerase, EC 5.3.1.14
   L-Rhamnose <-> L-Rhamnulose  (cytosol)
   Genes: WP_030003982.1

61. Rhamnulokinase, EC 2.7.1.5
   ATP + L-Rhamnulose -> ADP + H+ + L-Rhamnulose 1-phosphate  (cytosol)
   Genes: WP_084232875.1

62. Sucrose hydrolyzing enzyme, EC 3.2.1.48
   H2O + Sucrose -> D-Fructose + D-Glucose  (cytosol)
   Genes: WP_030004348.1

63. Hexokinase (D-fructose:ATP), EC 2.7.1.4
   ATP + D-Fructose -> ADP + D-Fructose 6-phosphate + H+  (cytosol)
   Genes: WP_030003951.1

64. Uridine hydrolase, EC 3.2.2.3
   H2O + Uridine -> D-Ribose + Uracil  (cytosol)
   Genes: WP_030004074.1

65. Xylose isomerase, EC 5.3.1.5
   D-Xylose <-> D-Xylulose  (cytosol)

66. Xylulokinase, EC 2.7.1.17
   ATP + D-Xylulose -> ADP + H+ + D-Xylulose 5-phosphate  (cytosol)

Genes: WP_030005430.1, WP_030004280.1, WP_030004074.1, WP_030004282.1, WP_030004722.1, WP_052591432.1, WP_030005467.1, WP_030004891.1, WP_030004842.1, WP_030004261.1, WP_030003946.1, WP_030004833.1, WP_030005087.1, WP_030005191.1, WP_030005193.1, WP_030004738.1, WP_030004956.1, WP_030004073.1, WP_030004657.1, WP_030004882.1, WP_030004281.1, WP_030004426.1, WP_030004562.1, WP_030003964.1, WP_030004787.1, WP_030004723.1, WP_030003951.1, WP_030003919.1, WP_030004350.1, WP_030004348.1, WP_030004068.1, WP_030004069.1, WP_030004809.1, WP_030005158.1, WP_030005159.1, WP_030004560.1, WP_030005465.1, WP_030003926.1, WP_030004745.1, WP_030004706.1, WP_030004707.1, WP_052591232.1, WP_084232923.1, WP_030004859.1, WP_030004770.1, WP_030003982.1, WP_084232875.1, WP_030003983.1, WP_030004721.1, WP_052591177.1, WP_030003924.1, WP_030004076.1